One subsystem of EMBL GEMs Tropicibacter multivorans CECT 7557, a genome-scale metabolic model of Tropicibacter multivorans CECT 7557: 3 reactions and 4 genes.
The model file names no subsystems; reactions are grouped by the subsystem or pathway that their identifiers have in BiGG, VMH, KEGG or MetaCyc, so a group may be only a fragment of its pathway.

- ATP + CoA + Hexadecanoate (n-C16:0) → AMP + Palmitoyl-CoA (n-C16:0CoA) + Diphosphate in the cytosol. Fatty acid  CoA ligase  hexadecanoate (EC 6.2.1.3), encoded by WP_058288235.1 or WP_058290034.1 or WP_058290306.1 or WP_058291190.1.
- ATP + CoA + Hexadecenoate (n-C16:1) → AMP + Hexadecenoyl-CoA (n-C16:1CoA) + Diphosphate in the cytosol. Fatty acid  CoA ligase  hexadecenoate, encoded by WP_058288235.1 or WP_058290034.1 or WP_058291190.1.
- ATP + CoA + Octadecenoate (n-C18:1) → AMP + Octadecenoyl-CoA (n-C18:1CoA) + Diphosphate in the cytosol. Fatty acid  CoA ligase  octadecenoate, encoded by WP_058288235.1 or WP_058290034.1 or WP_058291190.1.

Subsystem: Fatty acid activation